Gut microbiome atlas model msp_0545: Ascorbate and aldarate metabolism
Organism: Pseudoflavonifractor sp. An184 (metagenomic species pangenome msp_0545)
5 reactions.
The model file names no subsystems; reactions are grouped by the subsystem or pathway that their identifiers have in BiGG, VMH, KEGG or MetaCyc, so a group may be only a fragment of its pathway.

1. 5-Dehydro-4-deoxy-D-glucarate tartronate-semialdehyde-lyase, EC 4.1.2.20
   5-Dehydro-4-deoxy-D-glucarate ⇌ Pyruvate + Tartronate semialdehyde  (cytosol)

2. rxn02346, EC 4.1.2.20
   Pyruvate + Tartronate semialdehyde ⇌ 2-Dehydro-3-deoxy-D-glucarate  (cytosol)

3. D-Glucuronolactone:NAD+ oxidoreductase, EC 1.2.1.3
   2 H2O + NAD + Glucurone → NADH + 3 H+ + D-Glucarate  (cytosol)

4. rxn07489, EC 3.1.3.-
   H2O + L-Galactose 1-phosphate → Phosphate + H+ + L-Galactose  (cytosol)

5. UDP-glucuronate glucuronohydrolase, EC 2.4.1.17, 3.2.1.-
   H2O + UDPglucuronate → UDP + Glucuronate  (cytosol)